DTDP-L-rhamnose biosynthesis in Saccharopolyspora flava

Class: Carbohydrate biosynthesis. Proteins placed by automatic annotation (unreviewed entries).

Other members. Genes: SAMN05660874_00868 (A0A1I6PKC5)
